Transport, extracellular in Anaerosalibacter bizertensis Med78 601 WT 4W RMD 3 (part 1 of 2)
Subsystem of AGORA2 Anaerosalibacter bizertensis Med78 601 WT 4W RMD 3, a genome-scale metabolic model of Anaerosalibacter bizertensis Med78 601 WT 4W RMD 3, version 2.01. It holds 136 reactions and 77 genes.

1. 1,2 diacylglycerol transport (extracellular to cytoplasm, n-C18:0)
   1,2-Diacyl-sn-glycerol (dioctadecanoyl, n-C18:0) [extracellular space] → 1,2-Diacyl-sn-glycerol (dioctadecanoyl, n-C18:0) [cytosol]

2. 2-Demethylmenaquinone 8 uptake via ABC transporter
   2-Demethylmenaquinone 8 [extracellular space] + ATP [cytosol] + H2O [cytosol] → 2-Demethylmenaquinone 8 [cytosol] + ADP [cytosol] + H+ [cytosol] + phosphate [cytosol]

3. 4-aminobenzoic acid transport via proton symport
   4-Aminobenzoate [extracellular space] + H+ [extracellular space] → 4-Aminobenzoate [cytosol] + H+ [cytosol]

4. Acetoacetate Transport via Proton Symport
   Acetoacetate [extracellular space] + H+ [extracellular space] ⇌ Acetoacetate [cytosol] + H+ [cytosol]
   Genes: Anaerosalibacter_bizertensis_Med78_601_WT_4W_RMD_3.RAST.CDS.2099

5. Acetaldehyde Reversible Transport
   Acetaldehyde [extracellular space] ⇌ Acetaldehyde [cytosol]

6. N-Acetyl-D-glucosamine transport via PEP:Pyr PTS, EC 2.7.1.69
   N-acetyl-D-glucosamine [extracellular space] + Phosphoenolpyruvate [cytosol] → N-acetyl-D-glucosamine 6-phosphate(2-) [cytosol] + Pyruvate [cytosol]
   Genes: Anaerosalibacter_bizertensis_Med78_601_WT_4W_RMD_3.RAST.CDS.2093 and unknown gene and Anaerosalibacter_bizertensis_Med78_601_WT_4W_RMD_3.RAST.CDS.184 and Anaerosalibacter_bizertensis_Med78_601_WT_4W_RMD_3.RAST.CDS.2093

7. Transport of Pyruvate Reversible via Proton Symport
   H+ [extracellular space] + Pyruvate [extracellular space] ⇌ H+ [cytosol] + Pyruvate [cytosol]

8. acetate transporter
   Acetate [extracellular space] ⇌ Acetate [cytosol]

9. adenine transport in via proton symport, reversible
   Adenine [extracellular space] + H+ [extracellular space] ⇌ Adenine [cytosol] + H+ [cytosol]

10. adenosine transport in via proton symport
   Adenosine [extracellular space] + H+ [extracellular space] → Adenosine [cytosol] + H+ [cytosol]

11. Adenosylcobalamin transport via ABC system
   Adenosylcobalamin [extracellular space] + ATP [cytosol] + H2O [cytosol] → Adenosylcobalamin [cytosol] + ADP [cytosol] + H+ [cytosol] + phosphate [cytosol]
   Genes: Anaerosalibacter_bizertensis_Med78_601_WT_4W_RMD_3.RAST.CDS.76 and Anaerosalibacter_bizertensis_Med78_601_WT_4W_RMD_3.RAST.CDS.75 and (Anaerosalibacter_bizertensis_Med78_601_WT_4W_RMD_3.RAST.CDS.1828 or Anaerosalibacter_bizertensis_Med78_601_WT_4W_RMD_3.RAST.CDS.77)

12. L-alanyl-L-aspartate transport via ABC system
   L-alanyl-L-aspartate [extracellular space] + ATP [cytosol] + H2O [cytosol] → ADP [cytosol] + L-alanyl-L-aspartate [cytosol] + H+ [cytosol] + phosphate [cytosol]
   Genes: (Anaerosalibacter_bizertensis_Med78_601_WT_4W_RMD_3.RAST.CDS.1188 or Anaerosalibacter_bizertensis_Med78_601_WT_4W_RMD_3.RAST.CDS.136) or (Anaerosalibacter_bizertensis_Med78_601_WT_4W_RMD_3.RAST.CDS.1186 or Anaerosalibacter_bizertensis_Med78_601_WT_4W_RMD_3.RAST.CDS.138) or (Anaerosalibacter_bizertensis_Med78_601_WT_4W_RMD_3.RAST.CDS.1187 or Anaerosalibacter_bizertensis_Med78_601_WT_4W_RMD_3.RAST.CDS.137) or (Anaerosalibacter_bizertensis_Med78_601_WT_4W_RMD_3.RAST.CDS.1189 or Anaerosalibacter_bizertensis_Med78_601_WT_4W_RMD_3.RAST.CDS.140)

13. L-alanyl-L-glutamine transport via ABC system
   L-alanyl-L-glutamine [extracellular space] + ATP [cytosol] + H2O [cytosol] → ADP [cytosol] + L-alanyl-L-glutamine [cytosol] + H+ [cytosol] + phosphate [cytosol]
   Genes: (Anaerosalibacter_bizertensis_Med78_601_WT_4W_RMD_3.RAST.CDS.136 or Anaerosalibacter_bizertensis_Med78_601_WT_4W_RMD_3.RAST.CDS.1188) or (Anaerosalibacter_bizertensis_Med78_601_WT_4W_RMD_3.RAST.CDS.138 or Anaerosalibacter_bizertensis_Med78_601_WT_4W_RMD_3.RAST.CDS.1186) or (Anaerosalibacter_bizertensis_Med78_601_WT_4W_RMD_3.RAST.CDS.137 or Anaerosalibacter_bizertensis_Med78_601_WT_4W_RMD_3.RAST.CDS.1187) or (Anaerosalibacter_bizertensis_Med78_601_WT_4W_RMD_3.RAST.CDS.1189 or Anaerosalibacter_bizertensis_Med78_601_WT_4W_RMD_3.RAST.CDS.140)

14. L-alanyl-L-glutamate transport via ABC system
   L-alanyl-L-glutamate [extracellular space] + ATP [cytosol] + H2O [cytosol] → ADP [cytosol] + L-alanyl-L-glutamate [cytosol] + H+ [cytosol] + phosphate [cytosol]
   Genes: (Anaerosalibacter_bizertensis_Med78_601_WT_4W_RMD_3.RAST.CDS.136 or Anaerosalibacter_bizertensis_Med78_601_WT_4W_RMD_3.RAST.CDS.1188) or (Anaerosalibacter_bizertensis_Med78_601_WT_4W_RMD_3.RAST.CDS.138 or Anaerosalibacter_bizertensis_Med78_601_WT_4W_RMD_3.RAST.CDS.1186) or (Anaerosalibacter_bizertensis_Med78_601_WT_4W_RMD_3.RAST.CDS.137 or Anaerosalibacter_bizertensis_Med78_601_WT_4W_RMD_3.RAST.CDS.1187) or (Anaerosalibacter_bizertensis_Med78_601_WT_4W_RMD_3.RAST.CDS.1189 or Anaerosalibacter_bizertensis_Med78_601_WT_4W_RMD_3.RAST.CDS.140)

15. L-alanylglycine transport via ABC system
   L-alanylglycine [extracellular space] + ATP [cytosol] + H2O [cytosol] → ADP [cytosol] + L-alanylglycine [cytosol] + H+ [cytosol] + phosphate [cytosol]
   Genes: (Anaerosalibacter_bizertensis_Med78_601_WT_4W_RMD_3.RAST.CDS.1188 or Anaerosalibacter_bizertensis_Med78_601_WT_4W_RMD_3.RAST.CDS.136) or (Anaerosalibacter_bizertensis_Med78_601_WT_4W_RMD_3.RAST.CDS.1186 or Anaerosalibacter_bizertensis_Med78_601_WT_4W_RMD_3.RAST.CDS.138) or (Anaerosalibacter_bizertensis_Med78_601_WT_4W_RMD_3.RAST.CDS.137 or Anaerosalibacter_bizertensis_Med78_601_WT_4W_RMD_3.RAST.CDS.1187) or (Anaerosalibacter_bizertensis_Med78_601_WT_4W_RMD_3.RAST.CDS.1189 or Anaerosalibacter_bizertensis_Med78_601_WT_4W_RMD_3.RAST.CDS.140)

16. L-alanyl-L-histidine transport via ABC system
   L-alanyl-L-histidine [extracellular space] + ATP [cytosol] + H2O [cytosol] → ADP [cytosol] + L-alanyl-L-histidine [cytosol] + H+ [cytosol] + phosphate [cytosol]
   Genes: (Anaerosalibacter_bizertensis_Med78_601_WT_4W_RMD_3.RAST.CDS.136 or Anaerosalibacter_bizertensis_Med78_601_WT_4W_RMD_3.RAST.CDS.1188) or (Anaerosalibacter_bizertensis_Med78_601_WT_4W_RMD_3.RAST.CDS.1186 or Anaerosalibacter_bizertensis_Med78_601_WT_4W_RMD_3.RAST.CDS.138) or (Anaerosalibacter_bizertensis_Med78_601_WT_4W_RMD_3.RAST.CDS.137 or Anaerosalibacter_bizertensis_Med78_601_WT_4W_RMD_3.RAST.CDS.1187) or (Anaerosalibacter_bizertensis_Med78_601_WT_4W_RMD_3.RAST.CDS.1189 or Anaerosalibacter_bizertensis_Med78_601_WT_4W_RMD_3.RAST.CDS.140)

17. L-alanyl-L-leucine transport via ABC system
   L-alanyl-L-leucine [extracellular space] + ATP [cytosol] + H2O [cytosol] → ADP [cytosol] + L-alanyl-L-leucine [cytosol] + H+ [cytosol] + phosphate [cytosol]
   Genes: (Anaerosalibacter_bizertensis_Med78_601_WT_4W_RMD_3.RAST.CDS.136 or Anaerosalibacter_bizertensis_Med78_601_WT_4W_RMD_3.RAST.CDS.1188) or (Anaerosalibacter_bizertensis_Med78_601_WT_4W_RMD_3.RAST.CDS.1186 or Anaerosalibacter_bizertensis_Med78_601_WT_4W_RMD_3.RAST.CDS.138) or (Anaerosalibacter_bizertensis_Med78_601_WT_4W_RMD_3.RAST.CDS.1187 or Anaerosalibacter_bizertensis_Med78_601_WT_4W_RMD_3.RAST.CDS.137) or (Anaerosalibacter_bizertensis_Med78_601_WT_4W_RMD_3.RAST.CDS.140 or Anaerosalibacter_bizertensis_Med78_601_WT_4W_RMD_3.RAST.CDS.1189)

18. L-alanyl-L-threonine transport via ABC system
   L-alanyl-L-threonine [extracellular space] + ATP [cytosol] + H2O [cytosol] → ADP [cytosol] + L-alanyl-L-threonine [cytosol] + H+ [cytosol] + phosphate [cytosol]
   Genes: (Anaerosalibacter_bizertensis_Med78_601_WT_4W_RMD_3.RAST.CDS.136 or Anaerosalibacter_bizertensis_Med78_601_WT_4W_RMD_3.RAST.CDS.1188) or (Anaerosalibacter_bizertensis_Med78_601_WT_4W_RMD_3.RAST.CDS.1186 or Anaerosalibacter_bizertensis_Med78_601_WT_4W_RMD_3.RAST.CDS.138) or (Anaerosalibacter_bizertensis_Med78_601_WT_4W_RMD_3.RAST.CDS.137 or Anaerosalibacter_bizertensis_Med78_601_WT_4W_RMD_3.RAST.CDS.1187) or (Anaerosalibacter_bizertensis_Med78_601_WT_4W_RMD_3.RAST.CDS.140 or Anaerosalibacter_bizertensis_Med78_601_WT_4W_RMD_3.RAST.CDS.1189)

19. L-Alanine Reversible Transport via Proton Symport
   L-alanine [extracellular space] + H+ [extracellular space] ⇌ L-alanine [cytosol] + H+ [cytosol]

20. arbutin transport via PEP:Pyr PTS
   Arbutin [extracellular space] + Phosphoenolpyruvate [cytosol] → Arbutin 6-phosphate [cytosol] + Pyruvate [cytosol]
   Genes: unknown gene and Anaerosalibacter_bizertensis_Med78_601_WT_4W_RMD_3.RAST.CDS.184 and unknown genes

21. L-arabinose transport via ABC system, EC 3.6.3.17
   L-arabinose [extracellular space] + ATP [cytosol] + H2O [cytosol] → ADP [cytosol] + L-arabinose [cytosol] + H+ [cytosol] + phosphate [cytosol]
   Genes: Anaerosalibacter_bizertensis_Med78_601_WT_4W_RMD_3.RAST.CDS.741 and Anaerosalibacter_bizertensis_Med78_601_WT_4W_RMD_3.RAST.CDS.742 and unknown gene

22. L arginine transport in via proton symport
   L-arginine [extracellular space] + H+ [extracellular space] → L-arginine [cytosol] + H+ [cytosol]

23. Y+Lat2 Utilized Transport
   L-arginine [extracellular space] + Ornithine [cytosol] ⇌ L-arginine [cytosol] + Ornithine [extracellular space]
   Genes: Anaerosalibacter_bizertensis_Med78_601_WT_4W_RMD_3.RAST.CDS.2336 or Anaerosalibacter_bizertensis_Med78_601_WT_4W_RMD_3.RAST.CDS.2191

24. L-asparagine reversible transport via proton symport
   L-asparagine [extracellular space] + H+ [extracellular space] ⇌ L-asparagine [cytosol] + H+ [cytosol]

25. L-aspartate reversible transport via proton symport
   L-aspartate [extracellular space] + H+ [extracellular space] ⇌ L-aspartate [cytosol] + H+ [cytosol]

26. Biotin transport via ABC system
   ATP [cytosol] + Biotin [extracellular space] + H2O [cytosol] → ADP [cytosol] + Biotin [cytosol] + H+ [cytosol] + phosphate [cytosol]
   Genes: Anaerosalibacter_bizertensis_Med78_601_WT_4W_RMD_3.RAST.CDS.1527

27. Butyrate Transport via Proton Symport, Reversible
   Butyrate [extracellular space] + H+ [extracellular space] ⇌ Butyrate [cytosol] + H+ [cytosol]
   Genes: Anaerosalibacter_bizertensis_Med78_601_WT_4W_RMD_3.RAST.CDS.2099

28. Calcium transport via proton antiport, irreversible
   calcium(2+) [extracellular space] + H+ [cytosol] → calcium(2+) [cytosol] + H+ [extracellular space]

29. Cob(1)alamin transport via ABC system, EC 3.6.3.33
   ATP [cytosol] + Cob(I)alamin [extracellular space] + H2O [cytosol] → ADP [cytosol] + Cob(I)alamin [cytosol] + H+ [cytosol] + phosphate [cytosol]
   Genes: unknown gene and Anaerosalibacter_bizertensis_Med78_601_WT_4W_RMD_3.RAST.CDS.75 and (Anaerosalibacter_bizertensis_Med78_601_WT_4W_RMD_3.RAST.CDS.77 or Anaerosalibacter_bizertensis_Med78_601_WT_4W_RMD_3.RAST.CDS.1828) and Anaerosalibacter_bizertensis_Med78_601_WT_4W_RMD_3.RAST.CDS.76

30. Cob(II)alamin transport via ABC system
   ATP [cytosol] + Cob(II)alamin [extracellular space] + H2O [cytosol] → ADP [cytosol] + Cob(II)alamin [cytosol] + H+ [cytosol] + phosphate [cytosol]
   Genes: (Anaerosalibacter_bizertensis_Med78_601_WT_4W_RMD_3.RAST.CDS.1828 or Anaerosalibacter_bizertensis_Med78_601_WT_4W_RMD_3.RAST.CDS.77) and Anaerosalibacter_bizertensis_Med78_601_WT_4W_RMD_3.RAST.CDS.75 and Anaerosalibacter_bizertensis_Med78_601_WT_4W_RMD_3.RAST.CDS.76

31. cadmium transport out via ABC system, EC 3.6.3.3, 3.6.3.46
   ATP [cytosol] + Cadmium [cytosol] + H2O [cytosol] → ADP [cytosol] + Cadmium [extracellular space] + H+ [cytosol] + phosphate [cytosol]
   Genes: Anaerosalibacter_bizertensis_Med78_601_WT_4W_RMD_3.RAST.CDS.2305 or Anaerosalibacter_bizertensis_Med78_601_WT_4W_RMD_3.RAST.CDS.106

32. L-cysteinylglycine transport via ABC system
   ATP [cytosol] + L-cysteinylglycine [extracellular space] + H2O [cytosol] → ADP [cytosol] + L-cysteinylglycine [cytosol] + H+ [cytosol] + phosphate [cytosol]
   Genes: (Anaerosalibacter_bizertensis_Med78_601_WT_4W_RMD_3.RAST.CDS.1188 or Anaerosalibacter_bizertensis_Med78_601_WT_4W_RMD_3.RAST.CDS.136) or (Anaerosalibacter_bizertensis_Med78_601_WT_4W_RMD_3.RAST.CDS.1186 or Anaerosalibacter_bizertensis_Med78_601_WT_4W_RMD_3.RAST.CDS.138) or (Anaerosalibacter_bizertensis_Med78_601_WT_4W_RMD_3.RAST.CDS.137 or Anaerosalibacter_bizertensis_Med78_601_WT_4W_RMD_3.RAST.CDS.1187) or (Anaerosalibacter_bizertensis_Med78_601_WT_4W_RMD_3.RAST.CDS.140 or Anaerosalibacter_bizertensis_Med78_601_WT_4W_RMD_3.RAST.CDS.1189)

33. Cholesterol uptake (extracellular)
   cholesterol [extracellular space] → cholesterol [cytosol]

34. CO2 Transporter via Diffusion
   CO2 [extracellular space] ⇌ CO2 [cytosol]

35. cobalt transport in/out via permease (no H+)
   Co2+ [cytosol] ⇌ Co2+ [extracellular space]

36. chromate transport out via proton antiport
   chromate [cytosol] + H+ [extracellular space] ⇌ chromate [extracellular space] + H+ [cytosol]
   Genes: Anaerosalibacter_bizertensis_Med78_601_WT_4W_RMD_3.RAST.CDS.1228 or Anaerosalibacter_bizertensis_Med78_601_WT_4W_RMD_3.RAST.CDS.1227

37. L-cysteine reversible transport via proton symport
   L-cysteine [extracellular space] + H+ [extracellular space] ⇌ L-cysteine [cytosol] + H+ [cytosol]

38. M-diaminopimelic acid ABC transport
   meso-2,6-Diaminoheptanedioate [extracellular space] + ATP [cytosol] + H2O [cytosol] → meso-2,6-Diaminoheptanedioate [cytosol] + ADP [cytosol] + H+ [cytosol] + phosphate [cytosol]

39. Ethanolamine transport in via proton symport
   Ethanolamine [extracellular space] + H+ [extracellular space] → Ethanolamine [cytosol] + H+ [cytosol]
   Genes: Anaerosalibacter_bizertensis_Med78_601_WT_4W_RMD_3.RAST.CDS.1285

40. ethanol reversible transport via proton symport
   Ethanol [extracellular space] + H+ [extracellular space] ⇌ Ethanol [cytosol] + H+ [cytosol]

41. iron (II) transport via ABC system
   ATP [cytosol] + Fe2+ [extracellular space] + H2O [cytosol] → ADP [cytosol] + Fe2+ [cytosol] + H+ [cytosol] + phosphate [cytosol]
   Genes: Anaerosalibacter_bizertensis_Med78_601_WT_4W_RMD_3.RAST.CDS.1007 or Anaerosalibacter_bizertensis_Med78_601_WT_4W_RMD_3.RAST.CDS.196 or Anaerosalibacter_bizertensis_Med78_601_WT_4W_RMD_3.RAST.CDS.2302 or Anaerosalibacter_bizertensis_Med78_601_WT_4W_RMD_3.RAST.CDS.1006

42. iron (III) transport via ABC system, EC 3.6.3.30
   ATP [cytosol] + Fe3+ [extracellular space] + H2O [cytosol] → ADP [cytosol] + Fe3+ [cytosol] + H+ [cytosol] + phosphate [cytosol]

43. Folate Transport via Proton Symport
   Folate [extracellular space] + H+ [extracellular space] ⇌ Folate [cytosol] + H+ [cytosol]

44. formate transport in via proton symport
   Formate [extracellular space] + H+ [extracellular space] ⇌ Formate [cytosol] + H+ [cytosol]
   Genes: Anaerosalibacter_bizertensis_Med78_601_WT_4W_RMD_3.RAST.CDS.147 or Anaerosalibacter_bizertensis_Med78_601_WT_4W_RMD_3.RAST.CDS.919

45. D-fructose transport via PEP:Pyr PTS
   D-Fructose [extracellular space] + Phosphoenolpyruvate [cytosol] → D-Fructose 1-phosphate [cytosol] + Pyruvate [cytosol]
   Genes: unknown genes and Anaerosalibacter_bizertensis_Med78_601_WT_4W_RMD_3.RAST.CDS.184 and unknown gene

46. fumarate reversible transport via symport
   Fumarate [extracellular space] + H+ [extracellular space] ⇌ Fumarate [cytosol] + H+ [cytosol]

47. Galactitol transport via PEP:Pyr PTS
   galactitol [extracellular space] + Phosphoenolpyruvate [cytosol] → Galactitol 1-phosphate [cytosol] + Pyruvate [cytosol]
   Genes: unknown genes and Anaerosalibacter_bizertensis_Med78_601_WT_4W_RMD_3.RAST.CDS.184 and unknown genes

48. D-glucosamine transport via PEP:Pyr PTS
   D-Glucosamine [extracellular space] + Phosphoenolpyruvate [cytosol] → D-Glucosamine 6-phosphate [cytosol] + Pyruvate [cytosol]
   Genes: unknown gene and Anaerosalibacter_bizertensis_Med78_601_WT_4W_RMD_3.RAST.CDS.184

49. D-glucose transport via ABC system, EC 3.6.3.17
   ATP [cytosol] + D-glucose [extracellular space] + H2O [cytosol] → ADP [cytosol] + D-glucose [cytosol] + H+ [cytosol] + phosphate [cytosol]
   Genes: Anaerosalibacter_bizertensis_Med78_601_WT_4W_RMD_3.RAST.CDS.741 and unknown gene and Anaerosalibacter_bizertensis_Med78_601_WT_4W_RMD_3.RAST.CDS.742

50. D-glucose transport via PEP:Pyr PTS
   D-glucose [extracellular space] + Phosphoenolpyruvate [cytosol] → D-Glucose 6-phosphate [cytosol] + Pyruvate [cytosol]
   Genes: unknown gene and Anaerosalibacter_bizertensis_Med78_601_WT_4W_RMD_3.RAST.CDS.184 and unknown genes

51. Transport of L-Glutamine  via Sodium Symport, Reversible
   L-glutamine [extracellular space] + Sodium [extracellular space] → L-glutamine [cytosol] + Sodium [cytosol]
   Genes: Anaerosalibacter_bizertensis_Med78_601_WT_4W_RMD_3.RAST.CDS.1138

52. L-glutamate transport via proton symport, reversible
   L-glutamate [extracellular space] + H+ [extracellular space] ⇌ L-glutamate [cytosol] + H+ [cytosol]
   Genes: Anaerosalibacter_bizertensis_Med78_601_WT_4W_RMD_3.RAST.CDS.660 or Anaerosalibacter_bizertensis_Med78_601_WT_4W_RMD_3.RAST.CDS.1780

53. Glycyl-L-asparagine transport via ABC system
   ATP [cytosol] + Glycyl-L-asparagine [extracellular space] + H2O [cytosol] → ADP [cytosol] + Glycyl-L-asparagine [cytosol] + H+ [cytosol] + phosphate [cytosol]
   Genes: (Anaerosalibacter_bizertensis_Med78_601_WT_4W_RMD_3.RAST.CDS.136 or Anaerosalibacter_bizertensis_Med78_601_WT_4W_RMD_3.RAST.CDS.1188) or (Anaerosalibacter_bizertensis_Med78_601_WT_4W_RMD_3.RAST.CDS.138 or Anaerosalibacter_bizertensis_Med78_601_WT_4W_RMD_3.RAST.CDS.1186) or (Anaerosalibacter_bizertensis_Med78_601_WT_4W_RMD_3.RAST.CDS.137 or Anaerosalibacter_bizertensis_Med78_601_WT_4W_RMD_3.RAST.CDS.1187) or (Anaerosalibacter_bizertensis_Med78_601_WT_4W_RMD_3.RAST.CDS.1189 or Anaerosalibacter_bizertensis_Med78_601_WT_4W_RMD_3.RAST.CDS.140)

54. Glycyl-L-aspartate transport via ABC system
   ATP [cytosol] + Glycyl-L-aspartate [extracellular space] + H2O [cytosol] → ADP [cytosol] + Glycyl-L-aspartate [cytosol] + H+ [cytosol] + phosphate [cytosol]
   Genes: (Anaerosalibacter_bizertensis_Med78_601_WT_4W_RMD_3.RAST.CDS.1188 or Anaerosalibacter_bizertensis_Med78_601_WT_4W_RMD_3.RAST.CDS.136) or (Anaerosalibacter_bizertensis_Med78_601_WT_4W_RMD_3.RAST.CDS.138 or Anaerosalibacter_bizertensis_Med78_601_WT_4W_RMD_3.RAST.CDS.1186) or (Anaerosalibacter_bizertensis_Med78_601_WT_4W_RMD_3.RAST.CDS.1187 or Anaerosalibacter_bizertensis_Med78_601_WT_4W_RMD_3.RAST.CDS.137) or (Anaerosalibacter_bizertensis_Med78_601_WT_4W_RMD_3.RAST.CDS.1189 or Anaerosalibacter_bizertensis_Med78_601_WT_4W_RMD_3.RAST.CDS.140)

55. Glycine betaine transport via ABC system
   ATP [cytosol] + glycine betaine [extracellular space] + H2O [cytosol] → ADP [cytosol] + glycine betaine [cytosol] + H+ [cytosol] + phosphate [cytosol]
   Genes: Anaerosalibacter_bizertensis_Med78_601_WT_4W_RMD_3.RAST.CDS.1432

56. Gly-Cys ABC transporter
   ATP [cytosol] + Gly-Cys [extracellular space] + H2O [cytosol] → ADP [cytosol] + Gly-Cys [cytosol] + H+ [cytosol] + phosphate [cytosol]
   Genes: (Anaerosalibacter_bizertensis_Med78_601_WT_4W_RMD_3.RAST.CDS.1188 or Anaerosalibacter_bizertensis_Med78_601_WT_4W_RMD_3.RAST.CDS.136) or (Anaerosalibacter_bizertensis_Med78_601_WT_4W_RMD_3.RAST.CDS.1186 or Anaerosalibacter_bizertensis_Med78_601_WT_4W_RMD_3.RAST.CDS.138) or (Anaerosalibacter_bizertensis_Med78_601_WT_4W_RMD_3.RAST.CDS.1187 or Anaerosalibacter_bizertensis_Med78_601_WT_4W_RMD_3.RAST.CDS.137) or (Anaerosalibacter_bizertensis_Med78_601_WT_4W_RMD_3.RAST.CDS.1189 or Anaerosalibacter_bizertensis_Med78_601_WT_4W_RMD_3.RAST.CDS.140)

57. Glycerol Transport via Channel
   Glycerol [cytosol] ⇌ Glycerol [extracellular space]
   Genes: Anaerosalibacter_bizertensis_Med78_601_WT_4W_RMD_3.RAST.CDS.2003

58. Glycyl-L-glutamine transport via ABC system
   ATP [cytosol] + Glycyl-L-glutamine [extracellular space] + H2O [cytosol] → ADP [cytosol] + Glycyl-L-glutamine [cytosol] + H+ [cytosol] + phosphate [cytosol]
   Genes: (Anaerosalibacter_bizertensis_Med78_601_WT_4W_RMD_3.RAST.CDS.136 or Anaerosalibacter_bizertensis_Med78_601_WT_4W_RMD_3.RAST.CDS.1188) or (Anaerosalibacter_bizertensis_Med78_601_WT_4W_RMD_3.RAST.CDS.138 or Anaerosalibacter_bizertensis_Med78_601_WT_4W_RMD_3.RAST.CDS.1186) or (Anaerosalibacter_bizertensis_Med78_601_WT_4W_RMD_3.RAST.CDS.137 or Anaerosalibacter_bizertensis_Med78_601_WT_4W_RMD_3.RAST.CDS.1187) or (Anaerosalibacter_bizertensis_Med78_601_WT_4W_RMD_3.RAST.CDS.1189 or Anaerosalibacter_bizertensis_Med78_601_WT_4W_RMD_3.RAST.CDS.140)

59. Glycyl-L-glutamate transport via ABC system
   ATP [cytosol] + Glycyl-L-glutamate [extracellular space] + H2O [cytosol] → ADP [cytosol] + Glycyl-L-glutamate [cytosol] + H+ [cytosol] + phosphate [cytosol]
   Genes: (Anaerosalibacter_bizertensis_Med78_601_WT_4W_RMD_3.RAST.CDS.1188 or Anaerosalibacter_bizertensis_Med78_601_WT_4W_RMD_3.RAST.CDS.136) or (Anaerosalibacter_bizertensis_Med78_601_WT_4W_RMD_3.RAST.CDS.138 or Anaerosalibacter_bizertensis_Med78_601_WT_4W_RMD_3.RAST.CDS.1186) or (Anaerosalibacter_bizertensis_Med78_601_WT_4W_RMD_3.RAST.CDS.1187 or Anaerosalibacter_bizertensis_Med78_601_WT_4W_RMD_3.RAST.CDS.137) or (Anaerosalibacter_bizertensis_Med78_601_WT_4W_RMD_3.RAST.CDS.1189 or Anaerosalibacter_bizertensis_Med78_601_WT_4W_RMD_3.RAST.CDS.140)

60. Transport of Glycylleucine by the Apical Pept1 Amino Acid Transporters
   Glycylleucine [extracellular space] + H+ [extracellular space] → Glycylleucine [cytosol] + H+ [cytosol]
   Genes: (Anaerosalibacter_bizertensis_Med78_601_WT_4W_RMD_3.RAST.CDS.1188 or Anaerosalibacter_bizertensis_Med78_601_WT_4W_RMD_3.RAST.CDS.136) or (Anaerosalibacter_bizertensis_Med78_601_WT_4W_RMD_3.RAST.CDS.138 or Anaerosalibacter_bizertensis_Med78_601_WT_4W_RMD_3.RAST.CDS.1186) or (Anaerosalibacter_bizertensis_Med78_601_WT_4W_RMD_3.RAST.CDS.1187 or Anaerosalibacter_bizertensis_Med78_601_WT_4W_RMD_3.RAST.CDS.137) or (Anaerosalibacter_bizertensis_Med78_601_WT_4W_RMD_3.RAST.CDS.140 or Anaerosalibacter_bizertensis_Med78_601_WT_4W_RMD_3.RAST.CDS.1189)